Fatty acid beta-oxidation in Dyella thiooxydans

Class: Lipid metabolism. Proteins placed by automatic annotation (unreviewed entries).

Member: long-chain-acyl-CoA dehydrogenase (EC 1.3.8.8); medium-chain acyl-CoA dehydrogenase (EC 1.3.8.7). Genes: ATSB10_36570 (A0A160N4U8)
  a long-chain 2,3-saturated fatty acyl-CoA + oxidized [electron-transfer flavoprotein] + H(+) = a long-chain (2E)-enoyl-CoA + reduced [electron-transfer flavoprotein] [RHEA:17721]
  a medium-chain 2,3-saturated fatty acyl-CoA + oxidized [electron-transfer flavoprotein] + H(+) = a medium-chain (2E)-enoyl-CoA + reduced [electron-transfer flavoprotein] [RHEA:14477]
Member: 3-hydroxyacyl-CoA dehydrogenase (EC 1.1.1.35). Genes: ATSB10_08280 (A0A160MZT4), ATSB10_10910 (A0A161J295)
  a (3S)-3-hydroxyacyl-CoA + NAD(+) = a 3-oxoacyl-CoA + NADH + H(+) [RHEA:22432]
